Organism: Microbacterium lushaniae. Proteins placed by automatic annotation (unreviewed entries).

Sub-pathway: D-ribose 5-phosphate from beta-D-ribopyranose
Step 2 of 2: ribokinase (EC 2.7.1.15). Genes: rbsK (F6J85_17190, A0A5J6L864), rbsK (F6J85_03730, A0A5J6L880)
  D-ribose + ATP = D-ribose 5-phosphate + ADP + H(+) [RHEA:13697]

Pathway: D-ribose degradation (carbohydrate metabolism) in Microbacterium lushaniae.
